Vesicle trafficking > endocytic trafficking > clathrin-independent machinery > adapter protein (Flotillin)
Vanilla planifolia, MapMan bin assignment (PLAZA 5.0)

Identifier: 22.4.5.1
Parent bin: Vesicle trafficking > endocytic trafficking > clathrin-independent machinery

Genes assigned to this bin (1):
- HPP92_022432
